# External stimuli response > light > UV-A/blue light > cryptochrome-mediated photoperception > cryptochrome photoreceptor (CRY)

Organism: Prasinoderma coloniale
Source: MapMan bin assignment (PLAZA 5.0)

Genes assigned to this bin (3):
- PRCOL_00002120
- PRCOL_00004357
- PRCOL_00005765

Identifier: 26.1.2.1.1
Parent bin: External stimuli response > light > UV-A/blue light > cryptochrome-mediated photoperception
